# Protein translocation > nucleus > nucleocytoplasmic transport > cargo receptor activities > import karyopherin (IMB5)

Organism: Dioscorea dumetorum
Source: MapMan bin assignment (PLAZA 5.0)

Genes assigned to this bin (2):
- DDU478G0004
- DDU477G0025

Identifier: 23.5.1.2.6
Parent bin: Protein translocation > nucleus > nucleocytoplasmic transport > cargo receptor activities
